EMBL GEMs Rhizobium oryzae CGMCC 1 7048: Transport, Inner Membrane (part 1 of 2)
Organism: Rhizobium oryzae CGMCC 1 7048
149 reactions and 154 genes.
The model file names no subsystems; reactions are grouped by the subsystem or pathway that their identifiers have in BiGG, VMH, KEGG or MetaCyc, so a group may be only a fragment of its pathway.

reaction | equation | compartment | EC | gene rule | PMID
1,2 diacylglycerol transport via flipping (periplasm to cytoplasm, n-C16:1) | 1,2-Diacyl-sn-glycerol (dihexadec-9-enoyl, n-C16:1) [periplasm] -> 1,2-Diacyl-sn-glycerol (dihexadec-9-enoyl, n-C16:1) [cytosol] | several | - | - | -
1,2 diacylglycerol transport via flipping (periplasm to cytoplasm, n-C18:1) | 1,2-Diacyl-sn-glycerol (dioctadec-11-enoyl, n-C18:1) [periplasm] -> 1,2-Diacyl-sn-glycerol (dioctadec-11-enoyl, n-C18:1) [cytosol] | several | - | - | -
2-Acyl-sn-glycero-3-phosphoglycerol (n-C12:0) transporter via facilitated diffusion (periplasm) | 2-Acyl-sn-glycero-3-phosphoglycerol (n-C12:0) [periplasm] -> 2-Acyl-sn-glycero-3-phosphoglycerol (n-C12:0) [cytosol] | several | - | - | -
2-Acyl-sn-glycero-3-phosphoglycerol (n-C14:0) transporter via facilitated diffusion (periplasm) | 2-Acyl-sn-glycero-3-phosphoglycerol (n-C14:0) [periplasm] -> 2-Acyl-sn-glycero-3-phosphoglycerol (n-C14:0) [cytosol] | several | - | - | -
2-Acyl-sn-glycero-3-phosphoglycerol (n-C14:1) transporter via facilitated diffusion (periplasm) | 2-Acyl-sn-glycero-3-phosphoglycerol (n-C14:1) [periplasm] -> 2-Acyl-sn-glycero-3-phosphoglycerol (n-C14:1) [cytosol] | several | - | - | -
2-Acyl-sn-glycero-3-phosphoglycerol (n-C16:0) transporter via facilitated diffusion (periplasm) | 2-Acyl-sn-glycero-3-phosphoglycerol (n-C16:0) [periplasm] -> 2-Acyl-sn-glycero-3-phosphoglycerol (n-C16:0) [cytosol] | several | - | - | -
2-Acyl-sn-glycero-3-phosphoglycerol (n-C16:1) transporter via facilitated diffusion (periplasm) | 2-Acyl-sn-glycero-3-phosphoglycerol (n-C16:1) [periplasm] -> 2-Acyl-sn-glycero-3-phosphoglycerol (n-C16:1) [cytosol] | several | - | - | -
2-Acyl-sn-glycero-3-phosphoglycerol (n-C18:0) transporter via facilitated diffusion (periplasm) | 2-Acyl-sn-glycero-3-phosphoglycerol (n-C18:0) [periplasm] -> 2-Acyl-sn-glycero-3-phosphoglycerol (n-C18:0) [cytosol] | several | - | - | -
2-Acyl-sn-glycero-3-phosphoglycerol (n-C18:1) transporter via facilitated diffusion (periplasm) | 2-Acyl-sn-glycero-3-phosphoglycerol (n-C18:1) [periplasm] -> 2-Acyl-sn-glycero-3-phosphoglycerol (n-C18:1) [cytosol] | several | - | - | -
2DHGLCNkt tpp | H+ [periplasm] + 2-Dehydro-D-gluconate [periplasm] -> H+ [cytosol] + 2-Dehydro-D-gluconate [cytosol] | several | - | - | -
D Glycerate 2 phosphate phosphate antiporter periplasm | Phosphate [cytosol] + D-Glycerate 2-phosphate [periplasm] -> D-Glycerate 2-phosphate [cytosol] + Phosphate [periplasm] | several | - | - | -
3 Phospho D glycerate phosphate antiporter periplasm | Phosphate [cytosol] + 3-Phospho-D-glycerate [periplasm] -> 3-Phospho-D-glycerate [cytosol] + Phosphate [periplasm] | several | - | - | -
4 hydroxyphenylacetate transport in via proton symport periplasm | H+ [periplasm] + 4-Hydroxyphenylacetate [periplasm] -> H+ [cytosol] + 4-Hydroxyphenylacetate [cytosol] | several | - | WP_075625651.1 or WP_075628692.1 or WP_075628779.1 | -
4-hydroxy-L-threonine transport | H+ [periplasm] + 4-Hydroxy-L-threonine [periplasm] <-> 4-Hydroxy-L-threonine [cytosol] + H+ [cytosol] | several | - | - | -
Cisaconitate transport periplasm | Cis-Aconitate [periplasm] -> Cis-Aconitate [cytosol] | several | - | - | -
Acetate reversible transport via proton symport (periplasm) | Acetate [periplasm] + H+ [periplasm] <-> Acetate [cytosol] + H+ [cytosol] | several | - | WP_075629064.1 | -
Adenosine transport in via proton symport (periplasm) | Adenosine [periplasm] + H+ [periplasm] <-> Adenosine [cytosol] + H+ [cytosol] | several | - | - | -
D-alanyl-D-alanine (DalaDala) transport via ABC system (periplasm) | ATP [cytosol] + H2O [cytosol] + D-Alanyl-D-alanine [periplasm] -> ADP [cytosol] + D-Alanyl-D-alanine [cytosol] + H+ [cytosol] + Phosphate [cytosol] | several | - | (WP_075625709.1 and WP_075625967.1 and WP_075626091.1 and WP_075629669.1 and WP_092742948.1) or (WP_075625967.1 and WP_075626091.1 and WP_075629669.1 and WP_075629907.1 and WP_092742948.1) or (WP_075625967.1 and WP_075629669.1 and WP_075629670.1 and WP_075629907.1 and WP_092742948.1) or (WP_075629310.1 and WP_075629311.1 and WP_075629312.1 and WP_075629569.1 and WP_075629570.1) | -
L-arabinose transport via proton antiport (periplasm) | L-Arabinose [cytosol] + H+ [periplasm] -> H+ [cytosol] + L-Arabinose [periplasm] | several | - | WP_075625433.1 | -
Arsenite efflux via ATP hydrolysis (periplasm) | Arsenite [cytosol] + ATP [cytosol] + H2O [cytosol] -> ADP [cytosol] + H+ [cytosol] + Phosphate [cytosol] + Arsenite [periplasm] | several | 3.6.3.16 | WP_075629846.1 | -
Arsenate reversible transport via symport (periplasm) | H+ [periplasm] + Arsenate [periplasm] <-> Arsenate [cytosol] + H+ [cytosol] | several | - | WP_075629058.1 | -
L-aspartate transport via ABC system (periplasm) | ATP [cytosol] + H2O [cytosol] + L-Aspartate [periplasm] -> ADP [cytosol] + L-Aspartate [cytosol] + H+ [cytosol] + Phosphate [cytosol] | several | 3.6.3.21 | WP_075627804.1 and WP_075627805.1 and WP_075627806.1 and WP_083639444.1 | -
Aspartate transport via proton symport (2 H) (periplasm) | L-Aspartate [periplasm] + 2 H+ [periplasm] -> L-Aspartate [cytosol] + 2 H+ [cytosol] | several | - | WP_075629064.1 | -
Butanol transport via proton symport (periplasm) | H+ [periplasm] + Butanol [periplasm] <-> H+ [cytosol] + Butanol [cytosol] | several | - | - | -
Butanesulfonate transport via ABC system (periplasm) | ATP [cytosol] + H2O [cytosol] + Butanesulfonate [periplasm] -> ADP [cytosol] + Butanesulfonate [cytosol] + H+ [cytosol] + Phosphate [cytosol] | several | - | (WP_075625568.1 and WP_083639197.1 and WP_092742985.1) or (WP_075626357.1 and WP_075626358.1 and WP_075626774.1) or (WP_075626358.1 and WP_075626758.1 and WP_075626774.1) | -
Butyrate transport via proton symport, reversible (periplasm) | Butyrate (n-C4:0) [periplasm] + H+ [periplasm] <-> Butyrate (n-C4:0) [cytosol] + H+ [cytosol] | several | - | - | -
Benzoate transport in via proton symport (periplasm) | H+ [periplasm] + Benzoate [periplasm] -> H+ [cytosol] + Benzoate [cytosol] | several | - | WP_075626085.1 or WP_075629064.1 | -
L-Cysteinylglycine (Cys-Gly) transport via ABC system (periplasm) | ATP [cytosol] + H2O [cytosol] + Cys-Gly [periplasm] -> ADP [cytosol] + Cys-Gly [cytosol] + H+ [cytosol] + Phosphate [cytosol] | several | - | WP_075629310.1 and WP_075629311.1 and WP_075629312.1 and WP_075629569.1 and WP_075629570.1 | -
Choline transport via ABC system (periplasm) | ATP [cytosol] + H2O [cytosol] + Choline [periplasm] -> ADP [cytosol] + Choline [cytosol] + H+ [cytosol] + Phosphate [cytosol] | several | - | WP_075626197.1 and WP_075626198.1 and WP_075626199.1 and WP_075626222.1 | -
CO2 transporter via diffusion (periplasm) | CO2 [periplasm] <-> CO2 [cytosol] | several | - | none (spontaneous) | -
P-cresol transport out via proton antiport (periplasm) | P-Cresol [cytosol] + H+ [periplasm] -> H+ [cytosol] + P-Cresol [periplasm] | several | - | - | -
L-carnitine outward transport (H+ antiport) | L-Carnitine [periplasm] + H+ [periplasm] <-> L-Carnitine [cytosol] + H+ [cytosol] | several | - | WP_075627506.1 | -
Chromate transport via ABC system (periplasm) | ATP [cytosol] + H2O [cytosol] + Chromate [periplasm] -> ADP [cytosol] + H+ [cytosol] + Phosphate [cytosol] + Chromate [cytosol] | several | - | WP_075626552.1 and WP_075626553.1 and WP_075626554.1 and WP_075626555.1 | -
D-alanine transport in via proton symport (periplasm) | D-Alanine [periplasm] + H+ [periplasm] -> D-Alanine [cytosol] + H+ [cytosol] | several | - | - | -
D-arabinose transport via proton antiport (periplasm) | H+ [periplasm] + D Arabinose [cytosol] -> H+ [cytosol] + D Arabinose [periplasm] | several | - | WP_075625433.1 or WP_075628811.1 | -
Deoxy D ribose transport via proton symport periplasm | H+ [periplasm] + Deoxyribose [periplasm] <-> H+ [cytosol] + Deoxyribose [cytosol] | several | - | - | -
1-deoxy-d-xyluose transport | H+ [periplasm] + 1-deoxy-D-xylulose [periplasm] -> 1-deoxy-D-xylulose [cytosol] + H+ [cytosol] | several | - | - | -
Ethanesulfonate transport via ABC system (periplasm) | ATP [cytosol] + H2O [cytosol] + Ethanesulfonate [periplasm] -> ADP [cytosol] + Ethanesulfonate [cytosol] + H+ [cytosol] + Phosphate [cytosol] | several | - | (WP_075625568.1 and WP_083639197.1 and WP_092742985.1) or (WP_075626357.1 and WP_075626358.1 and WP_075626359.1) or (WP_075626357.1 and WP_075626358.1 and WP_075626774.1) or (WP_075626358.1 and WP_075626758.1 and WP_075626774.1) | -
Ethanol reversible transport via diffusion (periplasm) | Ethanol [periplasm] <-> Ethanol [cytosol] | several | - | none (spontaneous) | -
Fatty-acid--CoA ligase (isobutanoate transport via vectoral Co-A coupling) | ATP [cytosol] + CoA [cytosol] + H+ [periplasm] + Isobutyrate [periplasm] -> AMP [cytosol] + H+ [cytosol] + Diphosphate [cytosol] + Isobutyryl-CoA [cytosol] | several | - | WP_083639610.1 | -
Fatty-acid--CoA ligase (butanoate transport via vectoral Co-A coupling) | ATP [cytosol] + CoA [cytosol] + Butyrate (n-C4:0) [periplasm] + H+ [periplasm] -> AMP [cytosol] + Butanoyl-CoA [cytosol] + H+ [cytosol] + Diphosphate [cytosol] | several | - | WP_083639610.1 | -
Enterochelin transport2 via ABC system periplasm | ATP [cytosol] + Enterochelin [cytosol] + H2O [cytosol] -> ADP [cytosol] + H+ [cytosol] + Phosphate [cytosol] + Enterochelin [periplasm] | several | - | WP_092742500.1 | -
Enterochelin transport (secretion) | Enterochelin [cytosol] + H+ [periplasm] -> H+ [cytosol] + Enterochelin [periplasm] | several | - | WP_075625467.1 or WP_075628118.1 | -
Formamide transport | Formamide [cytosol] <-> Formamide [periplasm] | several | - | - | -
Fructoselysine transport via proton symport (periplasm) | Fructoselysine [periplasm] + H+ [periplasm] -> Fructoselysine [cytosol] + H+ [cytosol] | several | - | - | -
Fumarate transport via proton symport (2 H) (periplasm) | Fumarate [periplasm] + 2 H+ [periplasm] -> Fumarate [cytosol] + 2 H+ [cytosol] | several | - | WP_075629064.1 | -
Sn-glycerol-3-phosphocholine transport via ABC system (periplasm) | ATP [cytosol] + H2O [cytosol] + Sn-Glycero-3-phosphocholine [periplasm] -> ADP [cytosol] + Sn-Glycero-3-phosphocholine [cytosol] + H+ [cytosol] + Phosphate [cytosol] | several | - | (WP_075626070.1 and WP_075629623.1 and WP_075629624.1 and WP_075629625.1) or (WP_075629623.1 and WP_075629624.1 and WP_075629625.1 and WP_075629626.1) | -
Sn-glycerol-3-phosphoethanolamine transport via ABC system (periplasm) | ATP [cytosol] + H2O [cytosol] + Sn-Glycero-3-phosphoethanolamine [periplasm] -> ADP [cytosol] + Sn-Glycero-3-phosphoethanolamine [cytosol] + H+ [cytosol] + Phosphate [cytosol] | several | - | (WP_075626070.1 and WP_075629623.1 and WP_075629624.1 and WP_075629625.1) or (WP_075629623.1 and WP_075629624.1 and WP_075629625.1 and WP_075629626.1) | -
Sn-glycerol-3-phosphoglycerol transport via ABC system (periplasm) | ATP [cytosol] + H2O [cytosol] + Glycerophosphoglycerol [periplasm] -> ADP [cytosol] + Glycerophosphoglycerol [cytosol] + H+ [cytosol] + Phosphate [cytosol] | several | - | (WP_075626070.1 and WP_075629623.1 and WP_075629624.1 and WP_075629625.1) or (WP_075629623.1 and WP_075629624.1 and WP_075629625.1 and WP_075629626.1) | -
Sn-glycerol-3-phosphoethanolamine transport via ABC system (periplasm) | ATP [cytosol] + H2O [cytosol] + Sn-Glycero-3-phospho-1-inositol [periplasm] -> ADP [cytosol] + Sn-Glycero-3-phospho-1-inositol [cytosol] + H+ [cytosol] + Phosphate [cytosol] | several | - | (WP_075626070.1 and WP_075629623.1 and WP_075629624.1 and WP_075629625.1) or (WP_075629623.1 and WP_075629624.1 and WP_075629625.1 and WP_075629626.1) | -
Sn-glycerol-3-phosphoserine transport via ABC system (periplasm) | ATP [cytosol] + H2O [cytosol] + Glycerophosphoserine [periplasm] -> ADP [cytosol] + Glycerophosphoserine [cytosol] + H+ [cytosol] + Phosphate [cytosol] | several | - | (WP_075626070.1 and WP_075629623.1 and WP_075629624.1 and WP_075629625.1) or (WP_075629623.1 and WP_075629624.1 and WP_075629625.1 and WP_075629626.1) | -
D-galactose transport via ABC system (periplasm) | ATP [cytosol] + H2O [cytosol] + D-Galactose [periplasm] -> ADP [cytosol] + D-Galactose [cytosol] + H+ [cytosol] + Phosphate [cytosol] | several | 3.6.3.17 | (WP_075628548.1 and WP_075628549.1 and WP_075628550.1) or (WP_075625332.1 and WP_075627574.1 and WP_075627577.1 and WP_092742264.1) or (WP_075627574.1 and WP_075627575.1 and WP_075627577.1 and WP_092742264.1) | -
D-galactose transport in via proton symport (periplasm) | D-Galactose [periplasm] + H+ [periplasm] -> D-Galactose [cytosol] + H+ [cytosol] | several | - | WP_075626490.1 or WP_075628804.1 | -
D-glucose transport via ABC system (periplasm) | ATP [cytosol] + H2O [cytosol] + D-Glucose [periplasm] -> ADP [cytosol] + D-Glucose [cytosol] + H+ [cytosol] + Phosphate [cytosol] | several | 3.6.3.17 | (WP_075628548.1 and WP_075628549.1 and WP_075628550.1) or (WP_075625551.1 and WP_075629770.1 and WP_075629771.1 and WP_075629772.1) | -
D-gluconate transport via proton symport, reversible (periplasm) | D-Gluconate [periplasm] + H+ [periplasm] <-> D-Gluconate [cytosol] + H+ [cytosol] | several | - | WP_075629694.1 | -
D-glucose transport in via proton symport (periplasm) | D-Glucose [periplasm] + H+ [periplasm] -> D-Glucose [cytosol] + H+ [cytosol] | several | - | WP_075626490.1 or WP_075628804.1 | -
L-glutamate transport via ABC system (periplasm) | ATP [cytosol] + H2O [cytosol] + L-Glutamate [periplasm] -> ADP [cytosol] + L-Glutamate [cytosol] + H+ [cytosol] + Phosphate [cytosol] | several | 3.6.3.21 | WP_075627804.1 and WP_075627805.1 and WP_075627806.1 and WP_083639444.1 | -
Glycine betaine transport via ABC system (periplasm) | ATP [cytosol] + H2O [cytosol] + Glycine betaine [periplasm] -> ADP [cytosol] + Glycine betaine [cytosol] + H+ [cytosol] + Phosphate [cytosol] | several | - | (WP_075628253.1 and WP_075628254.1 and WP_075628255.1) or (WP_075626197.1 and WP_075626198.1 and WP_075626199.1 and WP_075626222.1) | -
Glycine betaine transport via proton symport (periplasm) | Glycine betaine [periplasm] + H+ [periplasm] -> Glycine betaine [cytosol] + H+ [cytosol] | several | - | WP_075627506.1 | -
Sn-Glycerol 2-phosphate transport via ABC system (periplasm) | ATP [cytosol] + H2O [cytosol] + Glycerol 2-phosphate [periplasm] -> ADP [cytosol] + Glycerol 2-phosphate [cytosol] + H+ [cytosol] + Phosphate [cytosol] | several | - | (WP_075626070.1 and WP_075629623.1 and WP_075629624.1 and WP_075629625.1) or (WP_075629623.1 and WP_075629624.1 and WP_075629625.1 and WP_075629626.1) | -
Sn-Glycerol 3-phosphate transport via ABC system (periplasm) | ATP [cytosol] + H2O [cytosol] + Glycerol 3-phosphate [periplasm] -> ADP [cytosol] + Glycerol 3-phosphate [cytosol] + H+ [cytosol] + Phosphate [cytosol] | several | 3.6.3.20 | (WP_075626070.1 and WP_075629623.1 and WP_075629624.1 and WP_075629625.1) or (WP_075629623.1 and WP_075629624.1 and WP_075629625.1 and WP_075629626.1) | -
Glycerol transport via channel (periplasm) | Glycerol [cytosol] <-> Glycerol [periplasm] | several | - | none (spontaneous) | -
H2O transport via diffusion (periplasm) | H2O [periplasm] <-> H2O [cytosol] | several | - | none (spontaneous) | -
Hexanoate transport via proton symport, reversible (periplasm) | H+ [periplasm] + Hexanoate (n-C6:0) [periplasm] <-> H+ [cytosol] + Hexanoate (n-C6:0) [cytosol] | several | - | - | -
L-histidine transport via ABC system (periplasm) | ATP [cytosol] + H2O [cytosol] + L-Histidine [periplasm] -> ADP [cytosol] + H+ [cytosol] + L-Histidine [cytosol] + Phosphate [cytosol] | several | 3.6.3.21 | (WP_075627870.1 and WP_075629820.1) or (WP_075627804.1 and WP_075627805.1 and WP_075627806.1 and WP_083639444.1) or (WP_075629702.1 and WP_075629703.1 and WP_075629704.1 and WP_075629709.1 and WP_092742565.1) | -
H+/K+ gastric/non-gastric P-ATPase and ABC ATPase (periplasm) | ATP [cytosol] + H2O [cytosol] + Potassium [periplasm] -> ADP [cytosol] + Potassium [cytosol] + Phosphate [cytosol] + H+ [periplasm] | several | 3.6.3.12 | WP_075626177.1 and WP_075626178.1 and WP_075626179.1 | -
ICITt kt | H+ [periplasm] + Isocitrate [periplasm] <-> H+ [cytosol] + Isocitrate [cytosol] | several | - | - | -
L-isoleucine transport via ABC system (periplasm) | ATP [cytosol] + H2O [cytosol] + L-Isoleucine [periplasm] -> ADP [cytosol] + H+ [cytosol] + L-Isoleucine [cytosol] + Phosphate [cytosol] | several | - | (WP_075627804.1 and WP_075627805.1 and WP_075627806.1 and WP_083639444.1) or (WP_075625659.1 and WP_075625660.1 and WP_075625661.1 and WP_075625662.1 and WP_075629667.1) or (WP_075625660.1 and WP_075625662.1 and WP_075627093.1 and WP_075629667.1 and WP_092742565.1) | -
Isethionate transport via ABC system (periplasm) | ATP [cytosol] + H2O [cytosol] + Isethionic acid [periplasm] -> ADP [cytosol] + H+ [cytosol] + Isethionic acid [cytosol] + Phosphate [cytosol] | several | - | (WP_075625568.1 and WP_083639197.1 and WP_092742985.1) or (WP_075626357.1 and WP_075626358.1 and WP_075626359.1) or (WP_075626357.1 and WP_075626358.1 and WP_075626774.1) or (WP_075626358.1 and WP_075626758.1 and WP_075626774.1) | -
KDO(2)-lipid IV A transport via ABC system (periplasm) | ATP [cytosol] + H2O [cytosol] + KDO(2)-lipid IV(A) [cytosol] -> ADP [cytosol] + H+ [cytosol] + Phosphate [cytosol] + KDO(2)-lipid IV(A) [periplasm] | several | - | WP_075626960.1 or WP_075628403.1 | -
Lactose transport via proton aniport (periplasm) | Lactose [cytosol] + H+ [periplasm] -> H+ [cytosol] + Lactose [periplasm] | several | - | WP_075625433.1 or WP_075626892.1 | -
L-leucine transport via ABC system (periplasm) | ATP [cytosol] + H2O [cytosol] + L-Leucine [periplasm] -> ADP [cytosol] + H+ [cytosol] + L-Leucine [cytosol] + Phosphate [cytosol] | several | - | (WP_075625660.1 and WP_075625662.1 and WP_075627093.1 and WP_092742565.1) or (WP_075627804.1 and WP_075627805.1 and WP_075627806.1 and WP_083639444.1) or (WP_075625659.1 and WP_075625660.1 and WP_075625661.1 and WP_075625662.1 and WP_075629667.1) or (WP_075625660.1 and WP_075625662.1 and WP_075626407.1 and WP_075627093.1 and WP_092742565.1) or (WP_075625660.1 and WP_075625662.1 and WP_075627093.1 and WP_075629667.1 and WP_092742565.1) or (WP_075629702.1 and WP_075629703.1 and WP_075629704.1 and WP_075629709.1 and WP_092742565.1) | -
D-Malate transport via proton symport (2 H) (periplasm) | 2 H+ [periplasm] + D-Malate [periplasm] -> 2 H+ [cytosol] + D-Malate [cytosol] | several | - | WP_075629064.1 | -
Malate transport via proton symport (2 H) (periplasm) | 2 H+ [periplasm] + L-Malate [periplasm] -> 2 H+ [cytosol] + L-Malate [cytosol] | several | - | WP_075629064.1 | -
Methanol reversible transport via diffusion (periplasm) | Methanol [periplasm] <-> Methanol [cytosol] | several | - | none (spontaneous) | -
L-methionine transport via ABC system (periplasm) | ATP [cytosol] + H2O [cytosol] + L-Methionine [periplasm] -> ADP [cytosol] + H+ [cytosol] + L-Methionine [cytosol] + Phosphate [cytosol] | several | - | (WP_075626819.1 and WP_083639356.1) or (WP_075626819.1 and WP_075626820.1 and WP_083639356.1) or (WP_075627804.1 and WP_075627805.1 and WP_075627806.1 and WP_083639444.1) | -
Methanesulfonate transport via ABC system (periplasm) | ATP [cytosol] + H2O [cytosol] + Methanesulfonate [periplasm] -> ADP [cytosol] + H+ [cytosol] + Methanesulfonate [cytosol] + Phosphate [cytosol] | several | - | (WP_075625568.1 and WP_083639197.1 and WP_092742985.1) or (WP_075626357.1 and WP_075626358.1 and WP_075626359.1) or (WP_075626357.1 and WP_075626358.1 and WP_075626774.1) or (WP_075626358.1 and WP_075626758.1 and WP_075626774.1) | -
Nitrate transport via ABC system (periplasm) | ATP [cytosol] + H2O [cytosol] + Nitrate [periplasm] -> ADP [cytosol] + H+ [cytosol] + Nitrate [cytosol] + Phosphate [cytosol] | several | 3.6.3.26 | WP_075627281.1 and WP_075627283.1 | -
Oxaloacetate transport via proton symport 2 H  periplasm | 2 H+ [periplasm] + Oxaloacetate [periplasm] -> 2 H+ [cytosol] + Oxaloacetate [cytosol] | several | - | WP_075629064.1 | -
Ornithine transport via ABC system (periplasm) | ATP [cytosol] + H2O [cytosol] + Ornithine [periplasm] -> ADP [cytosol] + H+ [cytosol] + Ornithine [cytosol] + Phosphate [cytosol] | several | 3.6.3.21 | WP_075625540.1 and WP_075626278.1 and WP_075626388.1 and WP_075627330.1 | -
Orotate transport via proton symport (2 H) (periplasm) | 2 H+ [periplasm] + Orotate [periplasm] -> 2 H+ [cytosol] + Orotate [cytosol] | several | - | WP_075629064.1 | -
Oxalate:Formate antiporter (periplasm) | Formate [cytosol] + Oxalate [periplasm] <-> Oxalate [cytosol] + Formate [periplasm] | several | - | - | -
Phosphatidate transport via ABC system (n-C12:0, periplasm) | ATP [cytosol] + H2O [cytosol] + 1,2-didodecanoyl-sn-glycerol 3-phosphate [cytosol] -> ADP [cytosol] + H+ [cytosol] + Phosphate [cytosol] + 1,2-didodecanoyl-sn-glycerol 3-phosphate [periplasm] | several | - | WP_075626960.1 or WP_075628403.1 or WP_083639315.1 | -